# Parathyroid hormone synthesis, secretion and action - Hipposideros armiger (great roundleaf bat)
KEGG pathway hai04928
Organism: Hipposideros armiger (great roundleaf bat) (Eukaryotes > Animals > Mammals > Chiroptera)
The steps and any description are KEGG's general ones. This genome's genes are matched to them by orthology.
Class: Organismal Systems > Endocrine system

Parathyroid hormone (PTH) is a key regulator of calcium and phosphorus homeostasis. The principal regulators of PTH secretion are extracellular ionized calcium (Ca2+) and 1,25-dihydroxyvitamin D (1,25(OH)2D3). Under conditions of dietary Ca restriction, a decrement in serum Ca concentration induces release of PTH from the parathyroid gland. PTH acts on bone and kidney to stimulate bone turnover, increase the circulating levels of 1,25(OH)2D3 and calcium and inhibit the reabsorption of phosphate from the glomerular filtrate. This hormone exerts its actions via binding to the PTH/PTH-related peptide receptor (PTH1R). PTH1R primarily activates two sub-types of heterotrimeric Gproteins: Gs and Gq , which in turn regulate the activity of adenylyl cyclases and phospholipase C (PLC) that control the flow of cAMP/PKA and IP/PKC signaling cascades, respectively.

Interactions and regulation (reference wiring, genes placed by orthology):
  Calcium cation activates CASR.
  CASR activates GNAI2/GNAI3/GNAI1 and GNA11/109385746 [GNAQ].
  GNAI2/GNAI3/GNAI1 inhibits ADCY1 group (ADCY1, ADCY2, ADCY3, ADCY4, ADCY5, ADCY6, ADCY7, ADCY8, ADCY9).
  ADCY1 group activates 3',5'-Cyclic AMP.
  GNA11/109385746 [GNAQ] activates PLCB4 group (PLCB4, PLCB1, PLCB3, PLCB2).
  PLCB4 group activates D-myo-Inositol 1,4,5-trisphosphate.
  D-myo-Inositol 1,4,5-trisphosphate activates ITPR1/ITPR3/109372316 [ITPR2].
  GCM1/GCM2 induces expression of PTH.
  MAFB induces expression of PTH.
  GATA3 induces expression of PTH.
  SP1 induces expression of PTH.
  FGF23 activates FGFR1.
  FGFR1 binds KL.
  Calcitriol activates VDR.
  VDR represses expression of PTH.
  MAPK3/MAPK1 activates EGR1.
  EGR1 represses expression of PTH.
  The complex of FGFR1 + KL indirectly activates MAPK3/MAPK1.
  MAPK3/MAPK1 activates SGK1 by phosphorylation.
  MAPK3/MAPK1 indirectly inhibits CYP27B1.
  MAPK3/MAPK1 indirectly activates CYP24A1.
  SGK1 activates WNK2 group (WNK2, WNK1, WNK4, 109396381 [WNK]) and NHERF1 by phosphorylation.
  WNK2 group activates TRPV5 and OXSR1/STK39 by phosphorylation.
  OXSR1/STK39 activates SLC12A3 by phosphorylation.
  Calcium cation activates PRKCA/PRKCB/PRKCG.
  PRKCA/PRKCB/PRKCG activates TRPV5 and NHERF1 by phosphorylation.
  SLC34A1/SLC34A2 binds NHERF1.
  PTH activates PTH1R.
  PTH1R activates ARRB2/ARRB1, GNA11/109385746 [GNAQ], 109380071 [GNAS]/109380072 [GNAS], GNA12/GNA13 and GNAI2/GNAI3/GNAI1.
  PLCB4 group activates Diacylglycerol.
  Diacylglycerol activates PRKCA/PRKCB/PRKCG.
  GNA12/GNA13 activates ARHGEF1/ARHGEF11/AKAP13.
  ARHGEF1/ARHGEF11/AKAP13 activates RHOA.
  RHOA activates PLD2/PLD1.
  109380071 [GNAS]/109380072 [GNAS] activates ADCY1 group.
  3',5'-Cyclic AMP activates PRKACB/PRKACA.
  PRKACB/PRKACA indirectly activates CYP27B1.
  PRKACB/PRKACA indirectly inhibits CYP24A1 and MEF2A/MEF2C/MEF2D.
  PRKACB/PRKACA activates TRPV5, NHERF1, NACA/109389273 [EGD2], CREB1 group (CREB1, ATF2, CREB3L4, CREB3, CREB3L2, CREB3L1, CREB3L3, ATF4, CREB5, ATF6B) and RUNX2 by phosphorylation.
  PRKACB/PRKACA indirectly induces expression of NR4A2.
  NR4A2 induces expression of FGF23.
  MEF2A/MEF2C/MEF2D induces expression of SOST.
  CREB1 group induces expression of TNFSF11, BCL2, CDKN1A and FOS.
  ARRB2/ARRB1 activates ARAF/BRAF/RAF1.
  ARAF/BRAF/RAF1 activates MAP2K1 by phosphorylation.
  MAP2K1 activates MAPK3/MAPK1 by phosphorylation.
  GNAI2/GNAI3/GNAI1 activates MMP14 group (MMP14, MMP15, MMP16, MMP17, MMP24, MMP25).
  MMP14 group activates HBEGF.
  HBEGF activates EGFR.
  EGFR indirectly activates MAPK3/MAPK1.
  PTHLH activates PTH1R.
  The complex of NACA/109389273 [EGD2] + JUND induces expression of BGLAP and LRP6/LRP5.
  FOS binds RUNX2.

Genes:
  CASR (109386938): extracellular calcium-sensing receptor [K04612]
  GNAI2 (109377665): guanine nucleotide-binding protein G(i) subunit alpha-2 [K04630]
  GNAI3 (109375288): guanine nucleotide-binding protein G(k) subunit alpha [K04630]
  GNAI1 (109392892): guanine nucleotide-binding protein G(i) subunit alpha-1 [K04630]
  ADCY1 (109373011): adenylate cyclase type 1 [K08041; EC 4.6.1.1]
  ADCY2 (109375976): adenylate cyclase type 2 [K08042; EC 4.6.1.1]
  ADCY3 (109385186): adenylate cyclase type 3 isoform X1 [K08043; EC 4.6.1.1]
  ADCY4 (109393593): adenylate cyclase type 4 [K08044; EC 4.6.1.1]
  ADCY5 (109387200): adenylate cyclase type 5 [K08045; EC 4.6.1.1]
  ADCY6 (109393238): adenylate cyclase type 6 isoform X1 [K08046; EC 4.6.1.1]
  ADCY7 (109383261): adenylate cyclase type 7 isoform X1 [K08047; EC 4.6.1.1]
  ADCY8 (109372359): adenylate cyclase type 8 [K08048; EC 4.6.1.1]
  ADCY9 (109392133): adenylate cyclase type 9 [K08049; EC 4.6.1.1]
  109385746: guanine nucleotide-binding protein G(q) subunit alpha-like [K04634]
  GNA11 (109388624): guanine nucleotide-binding protein subunit alpha-11 [K04635]
  PLCB4 (109378976): 1-phosphatidylinositol 4,5-bisphosphate phosphodiesterase beta-4 [K05858; EC 3.1.4.11]
  PLCB1 (109378977): 1-phosphatidylinositol 4,5-bisphosphate phosphodiesterase beta-1 [K05858; EC 3.1.4.11]
  PLCB3 (109384329): 1-phosphatidylinositol 4,5-bisphosphate phosphodiesterase beta-3 isoform X1 [K05858; EC 3.1.4.11]
  PLCB2 (109383976): LOW QUALITY PROTEIN: 1-phosphatidylinositol 4,5-bisphosphate phosphodiesterase beta-2 [K05858; EC 3.1.4.11]
  ITPR1 (109395800): inositol 1,4,5-trisphosphate receptor type 1 [K04958]
  109372316: inositol 1,4,5-triphosphate receptor type 2 [K04959]
  ITPR3 (109392407): inositol 1,4,5-trisphosphate receptor type 3 [K04960]
  GCM1 (109391309): chorion-specific transcription factor GCMa [K21598]
  GCM2 (109377449): chorion-specific transcription factor GCMb [K21598]
  MAFB (109379990): transcription factor MafB [K09036]
  GATA3 (109383806): trans-acting T-cell-specific transcription factor GATA-3 isoform X1 [K17895]
  SP1 (109391846): transcription factor Sp1 [K04684]
  VDR (109372509): vitamin D3 receptor [K08539]
  RXRA (109381229): retinoic acid receptor RXR-alpha isoform X1 [K08524]
  RXRB (109392460): retinoic acid receptor RXR-beta isoform X1 [K08525]
  109385199: retinoic acid receptor RXR-gamma-like isoform X1 [K08526]
  109392300: retinoic acid receptor RXR-gamma-like [K08526]
  FGF23 (109392469): fibroblast growth factor 23 [K22428]
  FGFR1 (109373149): fibroblast growth factor receptor 1 isoform X1 [K04362; EC 2.7.10.1]
  KL (109375841): klotho [K14756; EC 3.2.1.31]
  MAPK3 (109385803): mitogen-activated protein kinase 3 isoform X1 [K04371; EC 2.7.11.24]
  MAPK1 (109394900): mitogen-activated protein kinase 1 [K04371; EC 2.7.11.24]
  EGR1 (109392461): early growth response protein 1 [K09203]
  PTH (109388263): parathyroid hormone [K05261]
  SGK1 (109371924): serine/threonine-protein kinase Sgk1 isoform X1 [K13302; EC 2.7.11.1]
  WNK2 (109375545): serine/threonine-protein kinase WNK2 isoform X1 [K08867; EC 2.7.11.1]
  WNK1 (109388958): serine/threonine-protein kinase WNK1 isoform X1 [K08867; EC 2.7.11.1]
  109396381: serine/threonine-protein kinase WNK3 isoform X1 [K08867; EC 2.7.11.1]
  WNK4 (109395709): LOW QUALITY PROTEIN: serine/threonine-protein kinase WNK4 [K08867; EC 2.7.11.1]
  OXSR1 (109393468): LOW QUALITY PROTEIN: serine/threonine-protein kinase OSR1 [K08835; EC 2.7.11.1]
  STK39 (109390307): STE20/SPS1-related proline-alanine-rich protein kinase isoform X1 [K08835; EC 2.7.11.1]
  SLC12A3 (109395642): solute carrier family 12 member 3 isoform X1 [K14426]
  PTHLH (109396298): parathyroid hormone-related protein [K22608]
  PTH1R (109377934): parathyroid hormone/parathyroid hormone-related peptide receptor isoform X1 [K04585]
  PRKCA (109380289): protein kinase C alpha type isoform X1 [K02677; EC 2.7.11.13]
  PRKCB (109386578): protein kinase C beta type isoform X1 [K19662; EC 2.7.11.13]
  PRKCG (109372505): protein kinase C gamma type [K19663; EC 2.7.11.13]
  TRPV5 (109376390): LOW QUALITY PROTEIN: transient receptor potential cation channel subfamily V member 5 [K04974]
  SLC34A1 (109389737): sodium-dependent phosphate transport protein 2A isoform X1 [K14683]
  SLC34A2 (109382690): sodium-dependent phosphate transport protein 2B [K14683]
  NHERF1 (109383704): Na(+)/H(+) exchange regulatory cofactor NHE-RF1 [K13365]
  109380071: guanine nucleotide-binding protein G(s) subunit alpha isoforms XLas isoform X1 [K04632]
  109380072: neuroendocrine secretory protein 55 [K04632]
  PDE4C (109382420): cAMP-specific 3',5'-cyclic phosphodiesterase 4C isoform X1 [K13293; EC 3.1.4.53]
  PDE4D (109385702): cAMP-specific 3',5'-cyclic phosphodiesterase 4D isoform X1 [K13293; EC 3.1.4.53]
  PDE4A (109391610): cAMP-specific 3',5'-cyclic phosphodiesterase 4A isoform X1 [K13293; EC 3.1.4.53]
  PDE4B (109384957): cAMP-specific 3',5'-cyclic phosphodiesterase 4B isoform X1 [K13293; EC 3.1.4.53]
  PRKACB (109385440): cAMP-dependent protein kinase catalytic subunit beta isoform X1 [K04345; EC 2.7.11.11]
  PRKACA (109394225): cAMP-dependent protein kinase catalytic subunit alpha isoform X1 [K04345; EC 2.7.11.11]
  CYP27B1 (109390756): 25-hydroxyvitamin D-1 alpha hydroxylase, mitochondrial [K07438; EC 1.14.15.18]
  CYP24A1 (109381840): 1,25-dihydroxyvitamin D(3) 24-hydroxylase, mitochondrial [K07436; EC 1.14.15.16]
  MEF2A (109380385): myocyte-specific enhancer factor 2A isoform X1 [K09260]
  MEF2C (109381982): myocyte-specific enhancer factor 2C isoform X1 [K04454]
  MEF2D (109393411): myocyte-specific enhancer factor 2D isoform X1 [K09262]
  SOST (109394969): sclerostin [K16834]
  NR4A2 (109379831): nuclear receptor subfamily 4 group A member 2 isoform X1 [K08558]
  NACA (109396889): nascent polypeptide-associated complex subunit alpha [K03626]
  109389273: LOW QUALITY PROTEIN: uncharacterized protein LOC109389273 [K03626]
  JUND (109382421): transcription factor jun-D [K04449]
  BGLAP (109393400): osteocalcin [K22609]
  LRP6 (109383144): low-density lipoprotein receptor-related protein 6 isoform X1 [K03068]
  LRP5 (109389304): LOW QUALITY PROTEIN: low-density lipoprotein receptor-related protein 5-like [K03068]
  CREB1 (109388316): cyclic AMP-responsive element-binding protein 1 isoform X1 [K05870]
  ATF2 (109388738): cyclic AMP-dependent transcription factor ATF-2 isoform X1 [K04450]
  CREB3L4 (109373471): cyclic AMP-responsive element-binding protein 3-like protein 4 isoform X1 [K09048]
  CREB3 (109393756): cyclic AMP-responsive element-binding protein 3 [K09048]
  CREB3L2 (109388532): cyclic AMP-responsive element-binding protein 3-like protein 2 isoform X1 [K09048]
  CREB3L1 (109390233): cyclic AMP-responsive element-binding protein 3-like protein 1 isoform X1 [K09048]
  CREB3L3 (109388636): cyclic AMP-responsive element-binding protein 3-like protein 3 isoform X1 [K09048]
  ATF4 (109392248): cyclic AMP-dependent transcription factor ATF-4 [K04374]
  CREB5 (109381368): cyclic AMP-responsive element-binding protein 5 isoform X1 [K09047]
  ATF6B (109373089): cyclic AMP-dependent transcription factor ATF-6 beta isoform X1 [K09049]
  TNFSF11 (109386844): tumor necrosis factor ligand superfamily member 11 [K05473]
  BCL2 (109390784): apoptosis regulator Bcl-2 isoform X1 [K02161]
  CDKN1A (109395991): cyclin-dependent kinase inhibitor 1 [K06625]
  FOS (109381526): proto-oncogene c-Fos [K04379]
  RUNX2 (109382927): runt-related transcription factor 2 isoform X1 [K09278]
  GNA12 (109380223): guanine nucleotide-binding protein subunit alpha-12 [K04346]
  GNA13 (109380315): guanine nucleotide-binding protein subunit alpha-13 [K04639]
  ARHGEF1 (109374465): rho guanine nucleotide exchange factor 1 isoform X1 [K12330]
  ARHGEF11 (109393403): rho guanine nucleotide exchange factor 11 isoform X1 [K12331]
  AKAP13 (109395459): A-kinase anchor protein 13 [K16529]
  RHOA (109376114): transforming protein RhoA isoform X1 [K04513]
  PLD2 (109394696): phospholipase D2 isoform X1 [K01115; EC 3.1.4.4]
  PLD1 (109371666): phospholipase D1 [K01115; EC 3.1.4.4]
  ARRB2 (109394691): beta-arrestin-2 isoform X1 [K04439]
  ARRB1 (109386336): beta-arrestin-1 isoform X1 [K04439]
  ARAF (109376563): serine/threonine-protein kinase A-Raf [K08845; EC 2.7.11.1]
  BRAF (109395605): serine/threonine-protein kinase B-raf isoform X1 [K04365; EC 2.7.11.1]
  RAF1 (109384548): RAF proto-oncogene serine/threonine-protein kinase isoform X1 [K04366; EC 2.7.11.1]
  MAP2K1 (109385252): dual specificity mitogen-activated protein kinase kinase 1 isoform X1 [K04368; EC 2.7.12.2]
  MMP14 (109393698): matrix metalloproteinase-14 [K07763; EC 3.4.24.80]
  MMP15 (109394407): matrix metalloproteinase-15 isoform X1 [K07995; EC 3.4.24.-]
  MMP16 (109387587): matrix metalloproteinase-16 isoform X1 [K07996; EC 3.4.24.-]
  MMP17 (109396787): matrix metalloproteinase-17 [K07997; EC 3.4.24.-]
  MMP24 (109389593): matrix metalloproteinase-24 isoform X1 [K08002; EC 3.4.24.-]
  MMP25 (109377821): matrix metalloproteinase-25 isoform X1 [K08003; EC 3.4.24.-]
  HBEGF (109392466): proheparin-binding EGF-like growth factor isoform X1 [K08523]
  EGFR (109388365): epidermal growth factor receptor isoform X1 [K04361; EC 2.7.10.1]

Compounds on the reference map, across all species:
Orthophosphate; AMP; Calcium cation; Diacylglycerol; 3',5'-Cyclic AMP; Cl-; D-myo-Inositol 1,4,5-trisphosphate; Sodium cation; Calcidiol; Calcitriol; Calcitetrol

Related pathways:
  ErbB signaling pathway; Calcium signaling pathway; cAMP signaling pathway; Wnt signaling pathway; Osteoclast differentiation; Endocrine and other factor-regulated calcium reabsorption
